One subsystem of AGORA2 Bifidobacterium longum ERR2230120, a genome-scale metabolic model of Bifidobacterium longum ERR2230120, version 2.01: 6 reactions and 3 genes.

1. N-acetylglutamate synthase, EC 2.3.1.1
   Acetyl-CoA + L-glutamate -> N-acetyl-L-glutamate(2-) + CoA + H+  (cytosol)
   Genes: ERR2230120.contigs.RAST.CDS.1837
   MetaNetX MNXR30582

2. N-acetyl-g-glutamyl-phosphate reductase, EC 1.2.1.38
   2-acetamido-5-oxopentanoate + NADP+ + phosphate <-> N-acetyl-L-gamma-glutamyl phosphate(3-) + H+ + NADPH  (cytosol)
   Genes: ERR2230120.contigs.RAST.CDS.1838
   MetaNetX MNXR571

3. L-Glutamate 5-Semialdehyde Dehydratase (Spontaneous)
   L-Glutamate 5-semialdehyde -> 1-Pyrroline-5-carboxylate + H2O + H+  (cytosol)
   Rhea 28237; KEGG R03314; MetaNetX MNXR99897

4. ornithine carbamoyltransferase, EC 2.1.3.3
   Carbamoyl phosphate + Ornithine <-> L-citrulline + H+ + phosphate  (cytosol)
   Genes: ERR2230120.contigs.RAST.CDS.1834
   MetaNetX MNXR51003

5. Ornithine Decarboxylase, EC 4.1.1.17
   H+ + Ornithine -> CO2 + Putrescine  (cytosol)
   Rhea 22967; KEGG R00670; MetaNetX MNXR102209

6. Spermidine Synthase, EC 2.5.1.16
   S-Adenosylmethioninamine + Putrescine -> 5-Methylthioadenosine + H+ + Spermidine  (cytosol)
   KEGG R01920; MetaNetX MNXR95860

Subsystem: Urea cycle